A KEGG organism pathway
Organism: Bradyrhizobium huanghuaihaiense CB3035
The steps and any description are KEGG's general ones. This genome's genes are matched to them by orthology.
Only part of this genome's gene assignments is listed here.

[Reactions]
Propanoyl phosphate <=> Propanoyl-CoA. Propanoyl-CoA + Orthophosphate <=> Propanoyl phosphate + CoA (R00921, EC 2.3.1.8). Catalysed by phosphate acetyltransferase: N2603_28625.
Enzyme N6-(dihydrolipoyl)lysine => Enzyme N6-(lipoyl)lysine. Enzyme N6-(dihydrolipoyl)lysine + NAD+ <=> Enzyme N6-(lipoyl)lysine + NADH + H+ (R07618, EC 1.8.1.4). Catalysed by dihydrolipoyl dehydrogenase: lpdA (N2603_01945), lpdA (N2603_13645), lpdA (N2603_21530).
Acetyl-CoA => Malonyl-CoA. ATP + Acetyl-CoA + HCO3- <=> ADP + Orthophosphate + Malonyl-CoA (R00742, EC 6.4.1.2). Catalysed by acetyl-CoA carboxylase, biotin carboxylase subunit: accC (N2603_24335); acetyl-CoA carboxylase carboxyl transferase subunit beta: accD (N2603_00415).
Succinate <=> Succinyl-CoA. ATP + Succinate + CoA <=> ADP + Orthophosphate + Succinyl-CoA (R00405, EC 6.2.1.5). Catalysed by succinyl-CoA synthetase alpha subunit: sucD (N2603_01925); succinyl-CoA synthetase beta subunit: sucC (N2603_01915).

This pathway is Propanoate metabolism - Bradyrhizobium huanghuaihaiense CB3035.
KEGG pathway bhua00640
Class: Metabolism > Carbohydrate metabolism
